One carbon pool by folate - Paracoccus ferrooxidans
KEGG pathway pfeo00670
Organism: Paracoccus ferrooxidans (Prokaryotes > Bacteria > Alphaproteobacteria > Paracoccus)
The steps and any description are KEGG's general ones. This genome's genes are matched to them by orthology.
Class: Metabolism > Metabolism of cofactors and vitamins

[C1-unit interconversion, prokaryotes (module M00140, complete in this genome)]
Step 1: Tetrahydrofolate <=> 5,10-Methylenetetrahydrofolate. 5,10-Methylenetetrahydrofolate + Glycine + H2O <=> Tetrahydrofolate + L-Serine (R00945, EC 2.1.2.1). Catalysed by glycine hydroxymethyltransferase: E3U26_17035.
Step 2: 5,10-Methylenetetrahydrofolate <=> 5,10-Methenyltetrahydrofolate. 5,10-Methylenetetrahydrofolate + NADP+ <=> 5,10-Methenyltetrahydrofolate + NADPH (R01220, EC 1.5.1.5). Catalysed by methylenetetrahydrofolate dehydrogenase (NADP+) / methenyltetrahydrofolate cyclohydrolase: folD (E3U26_01940), folD (E3U26_07515), folD (E3U26_09285), folD (E3U26_16180), folD (E3U26_18225).
Step 3: 5,10-Methenyltetrahydrofolate <=> 10-Formyltetrahydrofolate. 5,10-Methenyltetrahydrofolate + H2O <=> 10-Formyltetrahydrofolate + H+ (R01655, EC 3.5.4.9). Catalysed by methylenetetrahydrofolate dehydrogenase (NADP+) / methenyltetrahydrofolate cyclohydrolase: folD.
Step 4: 10-Formyltetrahydrofolate <=> Tetrahydrofolate. Tetrahydrofolate + Formate + ATP <=> ADP + Orthophosphate + 10-Formyltetrahydrofolate (R00943, EC 6.3.4.3). Catalysed by formate--tetrahydrofolate ligase: E3U26_03130.

[Betaine biosynthesis, choline => betaine (module M00555, complete in this genome)]
Step 1: Choline => Betaine aldehyde. Choline + Acceptor <=> Betaine aldehyde + Reduced acceptor (R01025, EC 1.1.99.1). Catalysed by choline dehydrogenase: betA (E3U26_19925).
Step 2: Betaine aldehyde => Betaine. Betaine aldehyde + NAD+ + H2O <=> Betaine + NADH + 2 H+ (R02565, EC 1.2.1.8). Catalysed by betaine-aldehyde dehydrogenase: E3U26_16295, betB (E3U26_19920). Alternatively: Betaine aldehyde + NADP+ + H2O <=> Betaine + NADPH + 2 H+ (R02566, EC 1.2.1.8). Catalysed by betaine-aldehyde dehydrogenase: E3U26_16295, betB.

[Methionine degradation (module M00035, partly present)]
Step 1: L-Methionine => S-Adenosyl-L-methionine. Orthophosphate + Diphosphate + S-Adenosyl-L-methionine <=> ATP + L-Methionine + H2O (R00177, EC 2.5.1.6). Catalysed by S-adenosylmethionine synthetase: E3U26_20075.
Step 2: S-Adenosyl-L-methionine => S-Adenosyl-L-homocysteine. Reaction R04858. No gene is listed for this step.
Step 3: S-Adenosyl-L-homocysteine => L-Homocysteine. S-Adenosyl-L-homocysteine + H2O <=> Adenosine + L-Homocysteine (R00192, EC 3.13.2.1). Catalysed by adenosylhomocysteinase: E3U26_09055.
Step 4: L-Serine + L-Homocysteine => L-Cystathionine. Reaction R01290. No gene is listed for this step.

[Further reactions]
- 5-Methyltetrahydrofolate <=> Tetrahydrofolate. 5-Methyltetrahydrofolate + L-Homocysteine <=> Tetrahydrofolate + L-Methionine (R00946, EC 2.1.1.13). Catalysed by 5-methyltetrahydrofolate--homocysteine methyltransferase: metH (E3U26_12205), bmt (E3U26_21605).
- Tetrahydrofolate <=> 5,10-Methylenetetrahydrofolate. [Protein]-S8-aminomethyldihydrolipoyllysine + Tetrahydrofolate <=> Dihydrolipoylprotein + 5,10-Methylenetetrahydrofolate + Ammonia (R04125, EC 2.1.2.10). Catalysed by glycine cleavage system T protein (aminomethyltransferase): gcvT (E3U26_06190), E3U26_07550.
- 5,10-Methylenetetrahydrofolate <=> Tetrahydrofolate. 5,10-Methylenetetrahydrofolate + dUMP + NADPH + H+ <=> Tetrahydrofolate + dTMP + NADP+ (R06613, EC 2.1.1.148). Catalysed by thymidylate synthase (FAD): E3U26_18005.
- 5,10-Methylenetetrahydrofolate => 5-Methyltetrahydrofolate. 5-Methyltetrahydrofolate + NAD+ <=> 5,10-Methylenetetrahydrofolate + NADH + H+ (R07168, EC 1.5.1.54). Catalysed by methylenetetrahydrofolate reductase (NADH): metF (E3U26_06020).
- 5,10-Methenyltetrahydrofolate => Folinic acid. Folinic acid <=> 5,10-Methenyltetrahydrofolate + H2O (R02300, EC 2.1.2.10). Catalysed by glycine cleavage system T protein (aminomethyltransferase): gcvT, E3U26_07550.
- Folinic acid => 5,10-Methenyltetrahydrofolate. ATP + Folinic acid + H+ <=> ADP + Orthophosphate + 5,10-Methenyltetrahydrofolate (R02301, EC 6.3.3.2). Catalysed by 5-formyltetrahydrofolate cyclo-ligase: E3U26_02780.
- 5,10-Methenyltetrahydrofolate => Tetrahydrofolate. 5'-Phosphoribosylglycinamide + 5,10-Methenyltetrahydrofolate + H2O <=> 5'-Phosphoribosyl-N-formylglycinamide + Tetrahydrofolate (R04326, EC 2.1.2.2). Catalysed by phosphoribosylglycinamide formyltransferase 1: E3U26_20820.
- 10-Formyltetrahydrofolate => Tetrahydrofolate. 10-Formyltetrahydrofolate + H2O <=> Formate + Tetrahydrofolate (R00944, EC 3.5.1.10). Catalysed by formyltetrahydrofolate deformylase: purU (E3U26_01935), purU (E3U26_07520), purU (E3U26_09290), purU (E3U26_16190), purU (E3U26_18230).
- 10-Formyltetrahydrofolate <=> Tetrahydrofolate. 10-Formyltetrahydrofolate + 5'-Phosphoribosylglycinamide <=> Tetrahydrofolate + 5'-Phosphoribosyl-N-formylglycinamide (R04325, EC 2.1.2.2). Catalysed by phosphoribosylglycinamide formyltransferase 1: E3U26_20820.
- 10-Formyltetrahydrofolate <=> Tetrahydrofolate. 10-Formyltetrahydrofolate + 1-(5'-Phosphoribosyl)-5-amino-4-imidazolecarboxamide <=> Tetrahydrofolate + 1-(5'-Phosphoribosyl)-5-formamido-4-imidazolecarboxamide (R04560, EC 2.1.2.3). Catalysed by phosphoribosylaminoimidazolecarboxamide formyltransferase / IMP cyclohydrolase: purH (E3U26_09200).

[Other genes on the map]
- gcvP (E3U26_06180): aminomethyl-transferring glycine dehydrogenase [K00281; EC 1.4.4.2]
- lpdA (E3U26_10385): dihydrolipoyl dehydrogenase [K00382; EC 1.8.1.4]
- lpdA (E3U26_10680): dihydrolipoyl dehydrogenase [K00382; EC 1.8.1.4]
- lpdA (E3U26_13290): dihydrolipoyl dehydrogenase [K00382; EC 1.8.1.4]
- lpdA (E3U26_15525): dihydrolipoyl dehydrogenase [K00382; EC 1.8.1.4]
- gcvH (E3U26_06185): glycine cleavage system protein GcvH [K02437]

[Modules complete in this genome]
- C1-unit interconversion, prokaryotes (M00140)
- Betaine biosynthesis, choline => betaine (M00555)
- Glycine cleavage system (M00621)
